# Carotenoid biosynthesis - Stutzerimonas zhaodongensis
KEGG pathway pzd00906
Organism: Stutzerimonas zhaodongensis (Prokaryotes > Bacteria > other Gammaproteobacteria > Stutzerimonas)
Genes are placed on KEGG's reference pathway by orthology. The organism may not use every step.
Class: Metabolism > Metabolism of terpenoids and polyketides

[Lycopene biosynthesis, geranylgeranyl-PP => lycopene (module M00097, complete in this genome)]
(1) Geranylgeranyl diphosphate => Prephytoene diphosphate. 2 Geranylgeranyl diphosphate <=> Diphosphate + Prephytoene diphosphate (R02065, EC 2.5.1.32). Catalysed by 15-cis-phytoene synthase: KQ248_07115.
(2) Prephytoene diphosphate => 15-cis-Phytoene. Prephytoene diphosphate <=> Diphosphate + 15-cis-Phytoene (R04218, EC 2.5.1.32). Catalysed by 15-cis-phytoene synthase: KQ248_07115.
(3) 15-cis-Phytoene => 15,9'-dicis-Phytofluene. Reaction R09653. No gene is listed for this step.
(4) 15,9'-dicis-Phytofluene => 9,15,9'-tricis-zeta-Carotene. Reaction R09654. No gene is listed for this step.
(5) 9,15,9'-tricis-zeta-Carotene => 9,9'-dicis-zeta-Carotene. Reaction R09655. No gene is listed for this step.
(6) 9,9'-dicis-zeta-Carotene => 7,9,9'-tricis-Neurosporene. Reaction R09656. No gene is listed for this step.
(7) 7,9,9'-tricis-Neurosporene => 7,9,7',9'-tetracis-Lycopene. Reaction R09658. No gene is listed for this step.
(8) 7,9,7',9'-tetracis-Lycopene => Lycopene. Reaction R07512. No gene is listed for this step.
(9) From the product of step 2: 15-cis-Phytoene => all-trans-Phytofluene. 15-cis-Phytoene + Acceptor <=> all-trans-Phytofluene + Reduced acceptor (R09692, EC 1.3.99.28, 1.3.99.29, 1.3.99.31). Catalysed by phytoene desaturase: KQ248_07110.
(10) all-trans-Phytofluene => all-trans-zeta-Carotene. all-trans-Phytofluene + Acceptor <=> all-trans-zeta-Carotene + Reduced acceptor (R04787, EC 1.3.99.28, 1.3.99.29, 1.3.99.31). Catalysed by phytoene desaturase: KQ248_07110.
(11) all-trans-zeta-Carotene => all-trans-Neurosporene. all-trans-zeta-Carotene + Reduced acceptor + Oxygen <=> all-trans-Neurosporene + 2 H2O + Acceptor (R04798, EC 1.3.99.26, 1.3.99.28, 1.3.99.31). Catalysed by phytoene desaturase: KQ248_07110.
(12) all-trans-Neurosporene => Lycopene. all-trans-Neurosporene + Reduced acceptor + Oxygen <=> Lycopene + Acceptor + 2 H2O (R04800, EC 1.3.99.26, 1.3.99.31). Catalysed by phytoene desaturase: KQ248_07110.

[Zeaxanthin biosynthesis, lycopene => beta-carotene => zeaxanthin (module M01045, complete in this genome)]
(1) Lycopene <=> gamma-Carotene (R05341, EC 5.5.1.19). Catalysed by lycopene beta-cyclase: crtY (KQ248_07105).
(2) gamma-Carotene <=> beta-Carotene (R03824, EC 5.5.1.19). Catalysed by lycopene beta-cyclase: crtY.
(3) beta-Carotene => beta-Cryptoxanthin. beta-Carotene + 2 Reduced ferredoxin + H+ + Oxygen <=> beta-Cryptoxanthin + 2 Oxidized ferredoxin + H2O (R07558, EC 1.14.15.24). Catalysed by beta-carotene 3-hydroxylase: KQ248_07120.
(4) beta-Cryptoxanthin => Zeaxanthin. beta-Cryptoxanthin + 2 Reduced ferredoxin + H+ + Oxygen <=> Zeaxanthin + 2 Oxidized ferredoxin + H2O (R07559, EC 1.14.15.24). Catalysed by beta-carotene 3-hydroxylase: KQ248_07120.

[Lutein biosynthesis, plants, lycopene => lutein (module M01040, partly present)]
(1) Lycopene => delta-Carotene. Reaction R06963. No gene is listed for this step.
(2) delta-Carotene <=> alpha-Carotene (R06962, EC 5.5.1.19). Catalysed by lycopene beta-cyclase: crtY.
(3) alpha-Carotene => Zeinoxanthin. alpha-Carotene + 2 Reduced ferredoxin + H+ + Oxygen <=> Zeinoxanthin + 2 Oxidized ferredoxin + H2O (R07530, EC 1.14.15.24). Catalysed by beta-carotene 3-hydroxylase: KQ248_07120.
(4) Zeinoxanthin => Lutein. Reaction R07531. No gene is listed for this step.

[Further reactions]
Canthaxanthin => Phoenicoxanthin. Canthaxanthin + 2 Reduced ferredoxin + H+ + Oxygen <=> Phoenicoxanthin + 2 Oxidized ferredoxin + H2O (R07568, EC 1.14.15.24). Catalysed by beta-carotene 3-hydroxylase: KQ248_07120.
Phoenicoxanthin => Astaxanthin. Phoenicoxanthin + 2 Reduced ferredoxin + H+ + Oxygen <=> Astaxanthin + 2 Oxidized ferredoxin + H2O (R07572, EC 1.14.15.24). Catalysed by beta-carotene 3-hydroxylase: KQ248_07120.
Prephytoene diphosphate => 15-cis-Phytoene. Prephytoene diphosphate <=> all-trans-Phytoene + Diphosphate (R07270, EC 2.5.1.32). Catalysed by 15-cis-phytoene synthase: KQ248_07115.
all-trans-Neurosporene <=> beta-Zeacarotene (R04801, EC 5.5.1.19). Catalysed by lycopene beta-cyclase: crtY.
beta-Zeacarotene <=> 7,8-Dihydro-beta-carotene (R07856, EC 5.5.1.19). Catalysed by lycopene beta-cyclase: crtY.
alpha-Cryptoxanthin => Lutein. alpha-Cryptoxanthin + 2 Reduced ferredoxin + H+ + Oxygen <=> Lutein + 2 Oxidized ferredoxin + H2O (R07851, EC 1.14.15.24). Catalysed by beta-carotene 3-hydroxylase: KQ248_07120.
Echinenone => 3'-Hydroxyechinenone. Echinenone + 2 Reduced ferredoxin + H+ + Oxygen <=> 3'-Hydroxyechinenone + 2 Oxidized ferredoxin + H2O (R07561, EC 1.14.15.24). Catalysed by beta-carotene 3-hydroxylase: KQ248_07120.
3'-Hydroxyechinenone => Adonixanthin. 3'-Hydroxyechinenone + 2 Reduced ferredoxin + H+ + Oxygen <=> Adonixanthin + 2 Oxidized ferredoxin + H2O (R07569, EC 1.14.15.24). Catalysed by beta-carotene 3-hydroxylase: KQ248_07120.
Echinenone => 3-Hydroxyechinenone. Echinenone + 2 Reduced ferredoxin + H+ + Oxygen <=> 3-Hydroxyechinenone + 2 Oxidized ferredoxin + H2O (R07562, EC 1.14.15.24). Catalysed by beta-carotene 3-hydroxylase: KQ248_07120.
3-Hydroxyechinenone => Adonixanthin. 3-Hydroxyechinenone + 2 Reduced ferredoxin + H+ + Oxygen <=> Adonixanthin + 2 Oxidized ferredoxin + H2O (R07570, EC 1.14.15.24). Catalysed by beta-carotene 3-hydroxylase: KQ248_07120.
Zeaxanthin => Zeaxanthin diglucoside. Zeaxanthin + 2 UDP-glucose <=> Zeaxanthin diglucoside + 2 UDP (R07574, EC 2.4.1.276). Catalysed by zeaxanthin glucosyltransferase: KQ248_07100.

[Modules complete in this genome]
Lycopene biosynthesis, geranylgeranyl-PP => lycopene (M00097)
Zeaxanthin biosynthesis, lycopene => beta-carotene => zeaxanthin (M01045)
